Entner-Doudoroff pathway in Yoonia maricola

Class: Carbohydrate metabolism. Proteins placed by automatic annotation (unreviewed entries).

Member: phosphogluconate dehydratase (EC 4.2.1.12). Genes: edd (BC777_0951, A0A2M8WME3)
  6-phospho-D-gluconate = 2-dehydro-3-deoxy-6-phospho-D-gluconate + H2O [RHEA:17277]
